A KEGG organism pathway
Organism: Pantoea allii (Prokaryotes > Bacteria > Enterobacteria > Pantoea)
Derived from the reference map by orthology, which does not show that the pathway is active here.
Only part of this genome's gene assignments is listed here.

[Reactions]
- L-Tyrosine <=> 3-(4-Hydroxyphenyl)pyruvate. L-Tyrosine + 2-Oxoglutarate <=> 3-(4-Hydroxyphenyl)pyruvate + L-Glutamate (R00734, EC 2.6.1.9). Catalysed by histidinol-phosphate aminotransferase: hisC (ACRPH8_08060).
- Prephenate => 3-(4-Hydroxyphenyl)pyruvate. Prephenate + NAD+ <=> 3-(4-Hydroxyphenyl)pyruvate + CO2 + NADH + H+ (R01728, EC 1.3.1.12). Catalysed by chorismate mutase / prephenate dehydrogenase: tyrA (ACRPH8_05195).

Name of this pathway: Novobiocin biosynthesis - Pantoea allii
KEGG pathway palt00401
Class: Metabolism > Biosynthesis of other secondary metabolites
